Chorismate biosynthesis in Lysobacter defluvii IMMIB APB-9 = DSM 18482

Class: Metabolic intermediate biosynthesis. Proteins placed by automatic annotation (unreviewed entries).

Sub-pathway: chorismate from D-erythrose 4-phosphate and phosphoenolpyruvate
Step 2 of 7: 3-dehydroquinate synthase (EC 4.2.3.4). Genes: aroB (N791_03495, A0A0A0M4A7)
  7-phospho-2-dehydro-3-deoxy-D-arabino-heptonate = 3-dehydroquinate + phosphate [RHEA:21968]
Step 3 of 7: 3-dehydroquinate dehydratase (EC 4.2.1.10). Genes: aroQ (N791_08065, A0A0A0MB31)
  3-dehydroquinate = 3-dehydroshikimate + H2O [RHEA:21096]
Step 4 of 7: shikimate dehydrogenase (NADP(+)) (EC 1.1.1.25). Genes: aroE (N791_00875, A0A0A0M817)
  shikimate + NADP(+) = 3-dehydroshikimate + NADPH + H(+) [RHEA:17737]
Step 5 of 7: shikimate kinase (EC 2.7.1.71). Genes: aroK (N791_03500, A0A0A0M9Z4)
  shikimate + ATP = 3-phosphoshikimate + ADP + H(+) [RHEA:13121]
Step 6 of 7: 3-phosphoshikimate 1-carboxyvinyltransferase (EC 2.5.1.19). Genes: aroA (N791_01875, A0A0A0M7F1)
  3-phosphoshikimate + phosphoenolpyruvate = 5-O-(1-carboxyvinyl)-3-phosphoshikimate + phosphate [RHEA:21256]
Step 7 of 7: chorismate synthase (EC 4.2.3.5). Genes: aroC (N791_02275, A0A0A0MC46)
  5-O-(1-carboxyvinyl)-3-phosphoshikimate = chorismate + phosphate [RHEA:21020]
